Ethanolamine degradation in Cohnella candida

Class: Amine and polyamine degradation. Proteins placed by automatic annotation (unreviewed entries).

Member: ethanolamine ammonia-lyase (EC 4.3.1.7). Genes: eutB (EAV92_05565, A0A3G3JV28), eutC (EAV92_05570, A0A3G3K4X8)
  ethanolamine = acetaldehyde + NH4(+) [RHEA:15313]
